DNA replication - Gemmobacter fulvus
KEGG pathway gfu03030
Organism: Gemmobacter fulvus (Prokaryotes > Bacteria > Alphaproteobacteria > Gemmobacter)
Projected from a reference pathway through KEGG orthologs, so not all of it need apply to this organism.
Class: Genetic Information Processing > Replication and repair

A complex network of interacting proteins and enzymes is required for DNA replication. Generally, DNA replication follows a multistep enzymatic pathway. At the DNA replication fork, a DNA helicase (DnaB or MCM complex) precedes the DNA synthetic machinery and unwinds the duplex parental DNA in cooperation with the SSB or RPA. On the leading strand, replication occurs continuously in a 5 to 3 direction, whereas on the lagging strand, DNA replication occurs discontinuously by synthesis and joining of short Okazaki fragments. In prokaryotes, the leading strand replication apparatus consists of a DNA polymerase (pol III core), a sliding clamp (beta), and a clamp loader (gamma delta complex). The DNA primase (DnaG) is needed to form RNA primers. Normally, during replication of the lagging-strand DNA template, an RNA primer is removed either by an RNase H or by the 5 to 3 exonuclease activity of DNA pol I, and the DNA ligase joins the Okazaki fragments. In eukaryotes, three DNA polymerases (alpha, delta, and epsilon) have been identified. DNA primase forms a permanent complex with DNA polymerase alpha. PCNA and RFC function as a clamp and a clamp loader. FEN 1 and RNase H1 remove the RNA from the Okazaki fragments and DNA ligase I joins the DNA.

## Genes
dnaQ (KM031_09245): DNA polymerase III subunit epsilon [K02342; EC 2.7.7.7]
dnaE (KM031_13105): DNA polymerase III subunit alpha [K02337; EC 2.7.7.7]
KM031_12690: DNA polymerase III subunit gamma/tau [K02343; EC 2.7.7.7]
KM031_16060: DNA polymerase III subunit delta' [K02341; EC 2.7.7.7]
KM031_08615: DNA polymerase III subunit delta [K02340; EC 2.7.7.7]
KM031_00190: DNA polymerase III subunit chi [K02339; EC 2.7.7.7]
dnaN (KM031_08810): DNA polymerase III subunit beta [K02338; EC 2.7.7.7]
KM031_00625: replicative DNA helicase [K02314; EC 5.6.2.3]
dnaG (KM031_04620): DNA primase [K02316; EC 2.7.7.101]
ssb (KM031_02370): single-stranded DNA-binding protein [K03111]
KM031_20365: single-stranded DNA-binding protein [K03111]
KM031_21015: single-stranded DNA-binding protein [K03111]
rnhA (KM031_11595): ribonuclease HI [K03469; EC 3.1.26.4]
KM031_11340: ribonuclease HII [K03470; EC 3.1.26.4]
polA (KM031_06340): DNA polymerase I [K02335; EC 2.7.7.7]
ligA (KM031_02525): NAD-dependent DNA ligase LigA [K01972; EC 6.5.1.2]
